Target: Slc39a7
Organism: Rattus norvegicus (translated from human by orthology)
Evidence: text mining, prediction, high-throughput screens or automatic expansion of pathway diagrams; not curated as such by hand
Identifier: A0A9M1WLR8

Text-mined or predicted regulation:
1. Csnk1e acts on Slc39a7 [NetworKIN; PMID 17570479]
2. Csnk2a2 acts on Slc39a7 [NetworKIN; PMID 17570479]
3. Transcription factors without a cited paper, each regulates transcription of Slc39a7: A0A8I5ZMQ8, Esr1, Ets1, Zfp263 [PAZAR, DoRothEA confidence D]; A6HJD2, A6JMJ5, Nr3c1, Nrf1, Rxra, Yy1 [ENCODE-proximal]